UMP biosynthesis via de novo pathway in Flagellimonas hadalis

Class: Pyrimidine metabolism. Proteins placed by automatic annotation (unreviewed entries).

Sub-pathway: (S)-dihydroorotate from bicarbonate
Step 1 of 3: carbamoyl-phosphate synthase (glutamine-hydrolyzing) (EC 6.3.5.5); glutaminase (EC 3.5.1.2). Genes: carA (FOT42_014775, A0A5N5IRB1)
  hydrogencarbonate + L-glutamine + 2 ATP + H2O = carbamoyl phosphate + L-glutamate + 2 ADP + phosphate + 2 H(+) [RHEA:18633]
  L-glutamine + H2O = L-glutamate + NH4(+) [RHEA:15889]
Step 2 of 3: aspartate carbamoyltransferase (EC 2.1.3.2). Genes: pyrB (FOT42_014260, A0A5N5IMI8)
  carbamoyl phosphate + L-aspartate = N-carbamoyl-L-aspartate + phosphate + H(+) [RHEA:20013]

Sub-pathway: orotate from (S)-dihydroorotate (quinone route)
Step 1 of 1: dihydroorotate dehydrogenase (quinone) (EC 1.3.5.2). Genes: pyrD (FOT42_012100, A0A5N5J1V9)
  (S)-dihydroorotate + a quinone = orotate + a quinol [RHEA:30187]

Sub-pathway: UMP from orotate
Step 1 of 2: orotate phosphoribosyltransferase (EC 2.4.2.10). Genes: pyrE (FOT42_013375, A0A5N5IMA8)
  orotidine 5'-phosphate + diphosphate = orotate + 5-phospho-alpha-D-ribose 1-diphosphate [RHEA:10380]
Step 2 of 2: orotidine-5'-phosphate decarboxylase (EC 4.1.1.23). Genes: pyrF (FOT42_011480, A0A5N5IN37)
  orotidine 5'-phosphate + H(+) = UMP + CO2 [RHEA:11596]
